One subsystem of EMBL GEMs Altererythrobacter atlanticus 26DY36, a genome-scale metabolic model of Altererythrobacter atlanticus 26DY36: 106 reactions and 32 genes.
The model file names no subsystems; reactions are grouped by the subsystem or pathway that their identifiers have in BiGG, VMH, KEGG or MetaCyc, so a group may be only a fragment of its pathway.

1. 3-oxoacyl-[acyl-carrier-protein] reductase (n-C4:0), EC 1.1.1.100
   Acetoacetyl-ACP + H+ + NADPH ⇌ (3R)-3-Hydroxyacyl-[acyl-carrier protein] + NADP+  (cytosol)
   Genes: WP_046902368.1 or WP_046903589.1

2. 3-hydroxyacyl-[acyl-carrier-protein] dehydratase (n-C4:0), EC 4.2.1.58
   (3R)-3-Hydroxyacyl-[acyl-carrier protein] → But-2-enoyl-[acyl-carrier protein] + H2O  (cytosol)
   Genes: WP_046902822.1

3. Enoyl-[acyl-carrier-protein] reductase (NADH) (n-C4:0), EC 2.3.1.-
   But-2-enoyl-[acyl-carrier protein] + H+ + NADH → Butyryl-ACP (n-C4:0ACP) + NAD+  (cytosol)
   Genes: WP_046903641.1 or WP_046903951.1 or WP_046903989.1

4. 3-oxoacyl-[acyl-carrier-protein] synthase (n-C6:0), EC 2.3.1.86
   Butyryl-ACP (n-C4:0ACP) + H+ + Malonyl-[acyl-carrier protein] → 3-Oxohexanoyl-[acyl-carrier protein] + Acyl carrier protein + CO2  (cytosol)
   Genes: WP_046902798.1 or WP_046902897.1

5. 3-oxoacyl-[acyl-carrier-protein] reductase (n-C6:0), EC 2.3.1.86
   3-Oxohexanoyl-[acyl-carrier protein] + H+ + NADPH ⇌ (R)-3-Hydroxyhexanoyl-[acyl-carrier protein] + NADP+  (cytosol)
   Genes: WP_046902368.1 or WP_046903589.1

6. 3-hydroxyacyl-[acyl-carrier-protein] dehydratase (n-C6:0), EC 4.2.1.59
   (R)-3-Hydroxyhexanoyl-[acyl-carrier protein] → H2O + Trans-Hex-2-enoyl-[acyl-carrier protein]  (cytosol)
   Genes: WP_046902822.1

7. Enoyl-[acyl-carrier-protein] reductase (NADH) (n-C6:0), EC 2.3.1.-
   H+ + NADH + Trans-Hex-2-enoyl-[acyl-carrier protein] → Hexanoyl-ACP (n-C6:0ACP) + NAD+  (cytosol)
   Genes: WP_046903641.1 or WP_046903951.1 or WP_046903989.1

8. 3-oxoacyl-[acyl-carrier-protein] synthase (n-C8:0), EC 2.3.1.86
   H+ + Hexanoyl-ACP (n-C6:0ACP) + Malonyl-[acyl-carrier protein] → 3-Oxooctanoyl-[acyl-carrier protein] + Acyl carrier protein + CO2  (cytosol)
   Genes: WP_046902798.1 or WP_046902897.1

9. 3-oxoacyl-[acyl-carrier-protein] reductase (n-C8:0), EC 2.3.1.86
   3-Oxooctanoyl-[acyl-carrier protein] + H+ + NADPH ⇌ (R)-3-Hydroxyoctanoyl-[acyl-carrier protein] + NADP+  (cytosol)
   Genes: WP_046902368.1 or WP_046903589.1

10. 3-hydroxyacyl-[acyl-carrier-protein] dehydratase (n-C8:0), EC 4.2.1.59
   (R)-3-Hydroxyoctanoyl-[acyl-carrier protein] → H2O + Trans-Oct-2-enoyl-[acyl-carrier protein]  (cytosol)
   Genes: WP_046902822.1

11. Enoyl-[acyl-carrier-protein] reductase (NADH) (n-C8:0), EC 2.3.1.-
   H+ + NADH + Trans-Oct-2-enoyl-[acyl-carrier protein] → NAD+ + Octanoyl-ACP (n-C8:0ACP)  (cytosol)
   Genes: WP_046903641.1 or WP_046903951.1 or WP_046903989.1

12. 3-oxoacyl-[acyl-carrier-protein] synthase (n-C10:0), EC 2.3.1.86
   H+ + Malonyl-[acyl-carrier protein] + Octanoyl-ACP (n-C8:0ACP) → 3-Oxodecanoyl-[acyl-carrier protein] + Acyl carrier protein + CO2  (cytosol)
   Genes: WP_046902798.1 or WP_046902897.1

13. 3-oxoacyl-[acyl-carrier-protein] reductase (n-C10:0), EC 2.3.1.86
   3-Oxodecanoyl-[acyl-carrier protein] + H+ + NADPH ⇌ (R)-3-Hydroxydecanoyl-[acyl-carrier protein] + NADP+  (cytosol)
   Genes: WP_046902368.1 or WP_046903589.1

14. 3-hydroxyacyl-[acyl-carrier-protein] dehydratase (n-C10:0), EC 4.2.1.59
   (R)-3-Hydroxydecanoyl-[acyl-carrier protein] → H2O + Trans-Dec-2-enoyl-[acyl-carrier protein]  (cytosol)
   Genes: WP_046902822.1

15. Enoyl-[acyl-carrier-protein] reductase (NADH) (n-C10:0), EC 2.3.1.-
   H+ + NADH + Trans-Dec-2-enoyl-[acyl-carrier protein] → Decanoyl-ACP (n-C10:0ACP) + NAD+  (cytosol)
   Genes: WP_046903641.1 or WP_046903951.1 or WP_046903989.1

16. 3-oxoacyl-[acyl-carrier-protein] synthase (n-C12:0), EC 2.3.1.86
   Decanoyl-ACP (n-C10:0ACP) + H+ + Malonyl-[acyl-carrier protein] → 3-Oxododecanoyl-[acyl-carrier protein] + Acyl carrier protein + CO2  (cytosol)
   Genes: WP_046902798.1 or WP_046902897.1

17. 3-oxoacyl-[acyl-carrier-protein] reductase (n-C12:0), EC 2.3.1.86
   3-Oxododecanoyl-[acyl-carrier protein] + H+ + NADPH ⇌ (R)-3-Hydroxydodecanoyl-[acyl-carrier protein] + NADP+  (cytosol)
   Genes: WP_046902368.1 or WP_046903589.1

18. 3-hydroxyacyl-[acyl-carrier-protein] dehydratase (n-C12:0), EC 4.2.1.59
   (R)-3-Hydroxydodecanoyl-[acyl-carrier protein] → H2O + Trans-Dodec-2-enoyl-[acyl-carrier protein]  (cytosol)
   Genes: WP_046902822.1

19. Enoyl-[acyl-carrier-protein] reductase (NADH) (n-C12:0), EC 2.3.1.-
   H+ + NADH + Trans-Dodec-2-enoyl-[acyl-carrier protein] → Dodecanoyl-ACP (n-C12:0ACP) + NAD+  (cytosol)
   Genes: WP_046903641.1 or WP_046903951.1 or WP_046903989.1

20. 3-oxoacyl-[acyl-carrier-protein] synthase (n-C14:0), EC 2.3.1.86
   Dodecanoyl-ACP (n-C12:0ACP) + H+ + Malonyl-[acyl-carrier protein] → 3-Oxotetradecanoyl-[acyl-carrier protein] + Acyl carrier protein + CO2  (cytosol)
   Genes: WP_046902798.1 or WP_046902897.1

21. 3-oxoacyl-[acyl-carrier-protein] reductase (n-C14:0), EC 2.3.1.86
   3-Oxotetradecanoyl-[acyl-carrier protein] + H+ + NADPH ⇌ (R)-3-Hydroxytetradecanoyl-[acyl-carrier protein] + NADP+  (cytosol)
   Genes: WP_046902368.1 or WP_046903589.1

22. 3-hydroxyacyl-[acyl-carrier-protein] dehydratase (n-C14:0), EC 4.2.1.59
   (R)-3-Hydroxytetradecanoyl-[acyl-carrier protein] → H2O + Trans-Tetradec-2-enoyl-[acyl-carrier protein]  (cytosol)
   Genes: WP_046902822.1

23. Enoyl-[acyl-carrier-protein] reductase (NADH) (n-C14:0), EC 2.3.1.-
   H+ + NADH + Trans-Tetradec-2-enoyl-[acyl-carrier protein] → Myristoyl-ACP (n-C14:0ACP) + NAD+  (cytosol)
   Genes: WP_046903641.1 or WP_046903951.1 or WP_046903989.1

24. 3-oxoacyl-[acyl-carrier-protein] synthase (n-C16:0), EC 2.3.1.86
   H+ + Malonyl-[acyl-carrier protein] + Myristoyl-ACP (n-C14:0ACP) → 3-Oxohexadecanoyl-[acyl-carrier protein] + Acyl carrier protein + CO2  (cytosol)
   Genes: WP_046902798.1 or WP_046902897.1

25. 3-oxoacyl-[acyl-carrier-protein] reductase (n-C16:0), EC 2.3.1.86
   3-Oxohexadecanoyl-[acyl-carrier protein] + H+ + NADPH ⇌ R-3-hydroxypalmitoyl-[acyl-carrier protein] + NADP+  (cytosol)
   Genes: WP_046902368.1 or WP_046903589.1

26. 3-hydroxyacyl-[acyl-carrier-protein] dehydratase (n-C16:0), EC 4.2.1.59
   R-3-hydroxypalmitoyl-[acyl-carrier protein] → H2O + Trans-Hexadec-2-enoyl-[acyl-carrier protein]  (cytosol)
   Genes: WP_046902822.1

27. Enoyl-[acyl-carrier-protein] reductase (NADH) (n-C16:0), EC 1.3.1.9
   H+ + NADH + Trans-Hexadec-2-enoyl-[acyl-carrier protein] → NAD+ + Palmitoyl-ACP (n-C16:0ACP)  (cytosol)
   Genes: WP_046903641.1 or WP_046903951.1 or WP_046903989.1

28. 3-oxoacyl-[acyl-carrier-protein] synthase (n-C18:0), EC 2.3.1.41
   H+ + Malonyl-[acyl-carrier protein] + Palmitoyl-ACP (n-C16:0ACP) → 3-Oxooctadecanoyl-[acyl-carrier protein] + Acyl carrier protein + CO2  (cytosol)
   Genes: WP_046902798.1 or WP_046902897.1

29. 3-oxoacyl-[acyl-carrier-protein] reductase (n-C18:0), EC 1.1.1.100
   3-Oxooctadecanoyl-[acyl-carrier protein] + H+ + NADPH ⇌ (R)-3-Hydroxyoctadecanoyl-[acyl-carrier protein] + NADP+  (cytosol)
   Genes: WP_046902368.1 or WP_046903589.1

30. 3-hydroxyacyl-[acyl-carrier-protein] dehydratase (n-C18:0), EC 4.2.1.61
   (R)-3-Hydroxyoctadecanoyl-[acyl-carrier protein] → H2O + Trans-octadec-2-enoyl-[acyl-carrier protein]  (cytosol)
   Genes: WP_046902822.1

31. Enoyl-[acyl-carrier-protein] reductase (NADH) (n-C18:0), EC 1.3.1.9
   H+ + NADH + Trans-octadec-2-enoyl-[acyl-carrier protein] → NAD+ + Octadecanoyl-ACP (n-C18:0ACP)  (cytosol)
   Genes: WP_046903641.1 or WP_046903951.1 or WP_046903989.1

32. Enoyl-[acyl-carrier-protein] reductase (NADPH) (n-C18:0), EC 1.3.1.10
   H+ + NADPH + Trans-octadec-2-enoyl-[acyl-carrier protein] → NADP+ + Octadecanoyl-ACP (n-C18:0ACP)  (cytosol)
   Genes: WP_046903951.1 or WP_046903989.1

33. Acyl-[acyl-carrier-protein] synthetase (n-C14:0), EC 6.2.1.20
   Acyl carrier protein + ATP + Tetradecanoate (n-C14:0) → AMP + Myristoyl-ACP (n-C14:0ACP) + Diphosphate  (cytosol)
   Genes: WP_046902803.1

34. Acyl-[acyl-carrier-protein] synthetase  (n-C14:1), EC 6.2.1.20
   Acyl carrier protein + ATP + Tetradecenoate (n-C14:1) → AMP + Diphosphate + Cis-tetradec-7-enoyl-[acyl-carrier protein] (n-C14:1)  (cytosol)
   Genes: WP_046902803.1

35. 3-oxoacyl-[acyl-carrier-protein] synthase (n-C16:1), EC 2.3.1.41
   H+ + Malonyl-[acyl-carrier protein] + Cis-tetradec-7-enoyl-[acyl-carrier protein] (n-C14:1) → 3-oxo-cis-palm-9-eoyl-[acyl-carrier protein] + Acyl carrier protein + CO2  (cytosol)
   Genes: WP_046902798.1 or WP_046902897.1

36. 3-oxoacyl-[acyl-carrier-protein] reductase (n-C16:1), EC 1.1.1.100
   3-oxo-cis-palm-9-eoyl-[acyl-carrier protein] + H+ + NADPH → (R)-3-hydroxy-cis-palm-9-eoyl-[acyl-carrier protein] + NADP+  (cytosol)
   Genes: WP_046902368.1 or WP_046903589.1

37. 3-hydroxyacyl-[acyl-carrier-protein] dehydratase (n-C16:1), EC 4.2.1.61
   (R)-3-hydroxy-cis-palm-9-eoyl-[acyl-carrier protein] → H2O + Trans-3-cis-9-palmitoleoyl-[acyl-carrier protein]  (cytosol)
   Genes: WP_046902822.1

38. Enoyl-[acyl-carrier-protein] reductase (NADH) (n-C16:1), EC 1.3.1.9
   H+ + NADH + Trans-3-cis-9-palmitoleoyl-[acyl-carrier protein] → Cis-hexadec-9-enoyl-[acyl-carrier protein] (n-C16:1) + NAD+  (cytosol)
   Genes: WP_046903641.1 or WP_046903951.1 or WP_046903989.1

39. 3-oxoacyl-[acyl-carrier-protein] synthase (n-C18:1), EC 2.3.1.179
   H+ + Cis-hexadec-9-enoyl-[acyl-carrier protein] (n-C16:1) + Malonyl-[acyl-carrier protein] → 3-oxo-cis-vacc-11-enoyl-[acyl-carrier protein] + Acyl carrier protein + CO2  (cytosol)
   Genes: WP_046902798.1 or WP_046902897.1

40. 3-oxoacyl-[acyl-carrier-protein] reductase (n-C18:1), EC 1.1.1.100
   3-oxo-cis-vacc-11-enoyl-[acyl-carrier protein] + H+ + NADPH → (R)-3-hydroxy-cis-vacc-11-enoyl-[acyl-carrier protein] + NADP+  (cytosol)
   Genes: WP_046902368.1 or WP_046903589.1

41. 3-hydroxyacyl-[acyl-carrier-protein] dehydratase (n-C18:1), EC 4.2.1.61
   (R)-3-hydroxy-cis-vacc-11-enoyl-[acyl-carrier protein] → H2O + Trans-3-cis-11-vacceoyl-[acyl-carrier protein]  (cytosol)
   Genes: WP_046902822.1

42. Enoyl-[acyl-carrier-protein] reductase (NADH) (n-C18:1), EC 1.3.1.9
   H+ + NADH + Trans-3-cis-11-vacceoyl-[acyl-carrier protein] → NAD+ + Cis-octadec-11-enoyl-[acyl-carrier protein] (n-C18:1)  (cytosol)
   Genes: WP_046903641.1 or WP_046903951.1 or WP_046903989.1

43. Enoyl-[acyl-carrier-protein] reductase (NADPH) (n-C18:1), EC 1.3.1.10
   H+ + NADPH + Trans-3-cis-11-vacceoyl-[acyl-carrier protein] → NADP+ + Cis-octadec-11-enoyl-[acyl-carrier protein] (n-C18:1)  (cytosol)
   Genes: WP_046903951.1 or WP_046903989.1

44. Acyl-[acyl-carrier-protein] synthetase  (n-C16:0), EC 6.2.1.20
   Acyl carrier protein + ATP + Hexadecanoate (n-C16:0) → AMP + Palmitoyl-ACP (n-C16:0ACP) + Diphosphate  (cytosol)
   Genes: WP_046902803.1

45. Acyl-[acyl-carrier-protein] synthetase  (n-C16:1)
   Acyl carrier protein + ATP + Hexadecenoate (n-C16:1) → AMP + Cis-hexadec-9-enoyl-[acyl-carrier protein] (n-C16:1) + Diphosphate  (cytosol)
   Genes: WP_046902803.1

46. Acyl-[acyl-carrier-protein] synthetase  (n-C18:1)
   Acyl carrier protein + ATP + Octadecenoate (n-C18:1) → AMP + Cis-octadec-11-enoyl-[acyl-carrier protein] (n-C18:1) + Diphosphate  (cytosol)
   Genes: WP_046902803.1

47. Acyl-[acyl-carrier-protein] synthetase  (n-C18:0), EC 6.2.1.20
   Acyl carrier protein + ATP + Octadecanoate (n-C18:0) → AMP + Octadecanoyl-ACP (n-C18:0ACP) + Diphosphate  (cytosol)
   Genes: WP_046902803.1

48. Acyl-[acyl-carrier-protein] synthetase  (n-C12:0), EC 6.2.1.
   Acyl carrier protein + ATP + Dodecanoate (n-C12:0) → AMP + Dodecanoyl-ACP (n-C12:0ACP) + Diphosphate  (cytosol)
   Genes: WP_046902803.1

49. Acyl-[acyl-carrier-protein] synthetase  (n-C10:0), EC 6.2.1.20
   Acyl carrier protein + ATP + Decanoate (n-C10:0) → AMP + Decanoyl-ACP (n-C10:0ACP) + Diphosphate  (cytosol)
   Genes: WP_046902803.1

50. Acyl-[acyl-carrier-protein] synthetase  (n-C8:0), EC 6.2.1.
   Acyl carrier protein + ATP + Octanoate (n-C8:0) → AMP + Octanoyl-ACP (n-C8:0ACP) + Diphosphate  (cytosol)
   Genes: WP_046902803.1

51. Enoyl-[acyl-carrier-protein] reductase (NADPH) (n-C16:1), EC 1.3.1.10
   H+ + NADPH + Trans-3-cis-9-palmitoleoyl-[acyl-carrier protein] → Cis-hexadec-9-enoyl-[acyl-carrier protein] (n-C16:1) + NADP+  (cytosol)
   Genes: WP_046903951.1 or WP_046903989.1

52. Enoyl-[acyl-carrier-protein] reductase (NADPH) (n-C16:0), EC 1.3.1.10
   H+ + NADPH + Trans-Hexadec-2-enoyl-[acyl-carrier protein] → NADP+ + Palmitoyl-ACP (n-C16:0ACP)  (cytosol)
   Genes: WP_046903951.1 or WP_046903989.1

53. Enoyl-[acyl-carrier-protein] reductase (NADPH) (n-C14:0), EC 2.3.1.86
   H+ + NADPH + Trans-Tetradec-2-enoyl-[acyl-carrier protein] → Myristoyl-ACP (n-C14:0ACP) + NADP+  (cytosol)
   Genes: WP_046903951.1 or WP_046903989.1

54. Enoyl-[acyl-carrier-protein] reductase (NADPH) (n-C12:0), EC 2.3.1.86
   H+ + NADPH + Trans-Dodec-2-enoyl-[acyl-carrier protein] → Dodecanoyl-ACP (n-C12:0ACP) + NADP+  (cytosol)
   Genes: WP_046903951.1 or WP_046903989.1

55. Enoyl-[acyl-carrier-protein] reductase (NADPH) (n-C10:0), EC 2.3.1.86
   H+ + NADPH + Trans-Dec-2-enoyl-[acyl-carrier protein] → Decanoyl-ACP (n-C10:0ACP) + NADP+  (cytosol)
   Genes: WP_046903951.1 or WP_046903989.1

56. Trans-2-decenoyl-ACP isomerase
   Trans-Dec-2-enoyl-[acyl-carrier protein] ⇌ Cis-dec-3-enoyl-[acyl-carrier protein] (n-C10:1)  (cytosol)
   Genes: WP_046902822.1

57. 3-oxoacyl-[acyl-carrier-protein] synthase (n-C12:1), EC 2.3.1.41
   Cis-dec-3-enoyl-[acyl-carrier protein] (n-C10:1) + H+ + Malonyl-[acyl-carrier protein] → 3-oxo-cis-dodec-5-enoyl-[acyl-carrier protein] + Acyl carrier protein + CO2  (cytosol)
   Genes: WP_046902798.1 or WP_046902897.1

58. 3-oxoacyl-[acyl-carrier-protein] reductase (n-C12:1), EC 1.1.1.100
   3-oxo-cis-dodec-5-enoyl-[acyl-carrier protein] + H+ + NADPH → (R)-3-hydroxy-cis-dodec-5-enoyl-[acyl-carrier protein] + NADP+  (cytosol)
   Genes: WP_046902368.1 or WP_046903589.1

59. 3-hydroxyacyl-[acyl-carrier-protein] dehydratase (n-C12:1), EC 4.2.1.61
   (R)-3-hydroxy-cis-dodec-5-enoyl-[acyl-carrier protein] → H2O + Trans-3-cis-5-dodecenoyl-[acyl-carrier protein]  (cytosol)
   Genes: WP_046902822.1

60. Enoyl-[acyl-carrier-protein] reductase (NADH) (n-C12:1), EC 1.3.1.9
   H+ + NADH + Trans-3-cis-5-dodecenoyl-[acyl-carrier protein] → Cis-dodec-5-enoyl-[acyl-carrier protein] (n-C12:1) + NAD+  (cytosol)
   Genes: WP_046903641.1 or WP_046903951.1 or WP_046903989.1

61. 3-oxoacyl-[acyl-carrier-protein] synthase (n-C14:1), EC 2.3.1.41
   Cis-dodec-5-enoyl-[acyl-carrier protein] (n-C12:1) + H+ + Malonyl-[acyl-carrier protein] → 3-oxo-cis-myristol-7-eoyl-[acyl-carrier protein] + Acyl carrier protein + CO2  (cytosol)
   Genes: WP_046902798.1 or WP_046902897.1

62. 3-oxoacyl-[acyl-carrier-protein] reductase (n-C14:1), EC 1.1.1.100
   3-oxo-cis-myristol-7-eoyl-[acyl-carrier protein] + H+ + NADPH → (R)-3-hydroxy-cis-myristol-7-eoyl-[acyl-carrier protein] + NADP+  (cytosol)
   Genes: WP_046902368.1 or WP_046903589.1

63. 3-hydroxyacyl-[acyl-carrier-protein] dehydratase (n-C14:1), EC 4.2.1.61
   (R)-3-hydroxy-cis-myristol-7-eoyl-[acyl-carrier protein] → H2O + Trans-3-cis-7-myristoleoyl-[acyl-carrier protein]  (cytosol)
   Genes: WP_046902822.1

64. Enoyl-[acyl-carrier-protein] reductase (NADH) (n-C14:1), EC 1.3.1.9
   H+ + NADH + Trans-3-cis-7-myristoleoyl-[acyl-carrier protein] → NAD+ + Cis-tetradec-7-enoyl-[acyl-carrier protein] (n-C14:1)  (cytosol)
   Genes: WP_046903641.1 or WP_046903951.1 or WP_046903989.1

65. Enoyl-[acyl-carrier-protein] reductase (NADPH) (n-C14:1), EC 1.3.1.10
   H+ + NADPH + Trans-3-cis-7-myristoleoyl-[acyl-carrier protein] → NADP+ + Cis-tetradec-7-enoyl-[acyl-carrier protein] (n-C14:1)  (cytosol)
   Genes: WP_046903951.1 or WP_046903989.1

66. Enoyl-[acyl-carrier-protein] reductase (NADPH) (n-C12:1), EC 1.3.1.10
   H+ + NADPH + Trans-3-cis-5-dodecenoyl-[acyl-carrier protein] → Cis-dodec-5-enoyl-[acyl-carrier protein] (n-C12:1) + NADP+  (cytosol)
   Genes: WP_046903951.1 or WP_046903989.1

67. Enoyl-[acyl-carrier-protein] reductase (NADPH) (n-C8:0), EC 2.3.1.86
   H+ + NADPH + Trans-Oct-2-enoyl-[acyl-carrier protein] → NADP+ + Octanoyl-ACP (n-C8:0ACP)  (cytosol)
   Genes: WP_046903951.1 or WP_046903989.1

68. Enoyl-[acyl-carrier-protein] reductase (NADPH) (n-C6:0), EC 2.3.1.86
   H+ + NADPH + Trans-Hex-2-enoyl-[acyl-carrier protein] → Hexanoyl-ACP (n-C6:0ACP) + NADP+  (cytosol)
   Genes: WP_046903951.1 or WP_046903989.1

69. Enoyl-[acyl-carrier-protein] reductase (NADPH) (n-C4:0), EC 2.3.1.86
   But-2-enoyl-[acyl-carrier protein] + H+ + NADPH → Butyryl-ACP (n-C4:0ACP) + NADP+  (cytosol)
   Genes: WP_046903951.1 or WP_046903989.1

70. D-alanine-D-alanine ligase (reversible), EC 6.3.2.4
   2 D-Alanine + ATP ⇌ ADP + D-Alanyl-D-alanine + H+ + Phosphate  (cytosol)
   Genes: WP_046903211.1

71. UDP-N-acetylmuramoyl-L-alanyl-D-glutamyl-meso-2,6-diaminopimeloyl-D-alanyl-D-alanine synthetase, EC 6.3.2.10
   D-Alanyl-D-alanine + ATP + UDP-N-acetylmuramoyl-L-alanyl-D-gamma-glutamyl-meso-2,6-diaminopimelate → ADP + H+ + Phosphate + UDP-N-acetylmuramoyl-L-alanyl-D-glutamyl-meso-2,6-diaminopimeloyl-D-alanyl-D-alanine  (cytosol)
   Genes: WP_046903217.1

72. Phospho-N-acetylmuramoyl-pentapeptide-transferase (meso-2,6-diaminopimelate), EC 2.7.8.13
   Undecaprenyl phosphate + UDP-N-acetylmuramoyl-L-alanyl-D-glutamyl-meso-2,6-diaminopimeloyl-D-alanyl-D-alanine → Undecaprenyl-diphospho-N-acetylmuramoyl-L-alanyl-D-glutamyl-meso-2,6-diaminopimeloyl-D-alanyl-D-alanine + UMP  (cytosol)
   Genes: WP_046903216.1

73. UDP-N-acetylglucosamine-N-acetylmuramyl-(pentapeptide)pyrophosphoryl-undecaprenol N-acetylglucosamine transferase, EC 2.4.1.227
   UDP-N-acetyl-D-glucosamine + Undecaprenyl-diphospho-N-acetylmuramoyl-L-alanyl-D-glutamyl-meso-2,6-diaminopimeloyl-D-alanyl-D-alanine → H+ + Undecaprenyl-diphospho-N-acetylmuramoyl-(N-acetylglucosamine)-L-ala-D-glu-meso-2,6-diaminopimeloyl-D-ala-D-ala + UDP  (cytosol)
   Genes: WP_046903213.1

74. Fatty-acid-CoA thioesterase (decanoate), EC 3.1.2.2
   Decanoyl-CoA (n-C10:0CoA) + H2O → CoA + Decanoate (n-C10:0) + H+  (cytosol)
   Genes: WP_046904832.1

75. Fatty-acid-CoA thioesterase (hexadecanoate), EC 3.1.2.22
   H2O + Palmitoyl-CoA (n-C16:0CoA) → CoA + H+ + Hexadecanoate (n-C16:0)  (cytosol)
   Genes: WP_046904739.1 or WP_046904832.1

76. Fatty-acid-CoA thioesterase (hexanoate)
   H2O + Hexanoyl-CoA (n-C6:0CoA) → CoA + H+ + Hexanoate (n-C6:0)  (cytosol)
   Genes: WP_046904832.1

77. Fatty-acid-CoA thioesterase (octanoate)
   H2O + Octanoyl-CoA (n-C8:0CoA) → CoA + H+ + Octanoate (n-C8:0)  (cytosol)
   Genes: WP_046904832.1

78. Fatty-acid-CoA ligase (dodecanoate transport via vectoral Co-A coupling)
   ATP [cytosol] + CoA [cytosol] + Dodecanoate (n-C12:0) [periplasm] + H+ [periplasm] → AMP [cytosol] + Dodecanoyl-CoA (n-C12:0CoA) [cytosol] + H+ [cytosol] + Diphosphate [cytosol]

79. Fatty-acid-CoA thioesterase (dodecanoate), EC 3.1.2.2
   Dodecanoyl-CoA (n-C12:0CoA) + H2O → CoA + Dodecanoate (n-C12:0) + H+  (cytosol)
   Genes: WP_046904832.1

80. Fatty-acid-CoA ligase (tetradecanoate transport via vectoral Co-A coupling)
   ATP [cytosol] + CoA [cytosol] + H+ [periplasm] + Tetradecanoate (n-C14:0) [periplasm] → AMP [cytosol] + H+ [cytosol] + Diphosphate [cytosol] + Tetradecanoyl-CoA (n-C14:0CoA) [cytosol]

81. Fatty-acid-CoA thioesterase (tetradecanoate), EC 3.1.2.2
   H2O + Tetradecanoyl-CoA (n-C14:0CoA) → CoA + H+ + Tetradecanoate (n-C14:0)  (cytosol)
   Genes: WP_046904739.1 or WP_046904832.1

82. Fatty-acid-CoA ligase (tetradecenoate transport via vectoral Co-A coupling)
   ATP [cytosol] + CoA [cytosol] + H+ [periplasm] + Tetradecenoate (n-C14:1) [periplasm] → AMP [cytosol] + H+ [cytosol] + Diphosphate [cytosol] + Tetradecenoyl-CoA (n-C14:1CoA) [cytosol]

83. Fatty-acid-CoA thioesterase (tetradecenoate)
   H2O + Tetradecenoyl-CoA (n-C14:1CoA) → CoA + H+ + Tetradecenoate (n-C14:1)  (cytosol)
   Genes: WP_046904832.1

84. Fatty-acid-CoA ligase (hexadecenoate transport via vectoral Co-A coupling)
   ATP [cytosol] + CoA [cytosol] + H+ [periplasm] + Hexadecenoate (n-C16:1) [periplasm] → AMP [cytosol] + H+ [cytosol] + Hexadecenoyl-CoA (n-C16:1CoA) [cytosol] + Diphosphate [cytosol]

85. Fatty-acid-CoA thioesterase (hexadecenoate)
   H2O + Hexadecenoyl-CoA (n-C16:1CoA) → CoA + H+ + Hexadecenoate (n-C16:1)  (cytosol)
   Genes: WP_046904739.1 or WP_046904832.1

86. Fatty-acid-CoA ligase (octadecanoate transport via vectoral Co-A coupling)
   ATP [cytosol] + CoA [cytosol] + H+ [periplasm] + Octadecanoate (n-C18:0) [periplasm] → AMP [cytosol] + H+ [cytosol] + Diphosphate [cytosol] + Stearoyl-CoA (n-C18:0CoA) [cytosol]

87. Fatty-acid-CoA thioesterase (octadecanoate), EC 3.1.2.2
   H2O + Stearoyl-CoA (n-C18:0CoA) → CoA + H+ + Octadecanoate (n-C18:0)  (cytosol)
   Genes: WP_046904832.1

88. Fatty-acid-CoA ligase (octadecenoate transport via vectoral Co-A coupling)
   ATP [cytosol] + CoA [cytosol] + H+ [periplasm] + Octadecenoate (n-C18:1) [periplasm] → AMP [cytosol] + H+ [cytosol] + Octadecenoyl-CoA (n-C18:1CoA) [cytosol] + Diphosphate [cytosol]

89. Fatty-acid-CoA thioesterase (octadecenoate)
   H2O + Octadecenoyl-CoA (n-C18:1CoA) → CoA + H+ + Octadecenoate (n-C18:1)  (cytosol)
   Genes: WP_046904832.1

90. Glucosamine-1-phosphate N-acetyltransferase, EC 2.3.1.157
   Acetyl-CoA + D-Glucosamine 1-phosphate → N-Acetyl-D-glucosamine 1-phosphate + CoA + H+  (cytosol)
   Genes: WP_046904847.1

91. UDP-N-acetylglucosamine diphosphorylase, EC 2.7.7.23
   N-Acetyl-D-glucosamine 1-phosphate + H+ + UTP → Diphosphate + UDP-N-acetyl-D-glucosamine  (cytosol)
   Genes: WP_046904847.1

92. UDP-N-acetylglucosamine 1-carboxyvinyltransferase, EC 2.5.1.7
   Phosphoenolpyruvate + UDP-N-acetyl-D-glucosamine → Phosphate + UDP-N-acetyl-3-O-(1-carboxyvinyl)-D-glucosamine  (cytosol)
   Genes: WP_046902736.1

93. UDP-N-acetylenolpyruvoylglucosamine reductase, EC 1.3.1.98
   H+ + NADPH + UDP-N-acetyl-3-O-(1-carboxyvinyl)-D-glucosamine → NADP+ + UDP-N-acetylmuramate  (cytosol)
   Genes: WP_082348075.1

94. UDP-N-acetylmuramoyl-L-alanine synthetase, EC 6.3.2.8
   L-Alanine + ATP + UDP-N-acetylmuramate → ADP + H+ + Phosphate + UDP-N-acetylmuramoyl-L-alanine  (cytosol)
   Genes: WP_046902365.1 or WP_046903212.1

95. UDP-N-acetylmuramoyl-L-alanyl-D-glutamate synthetase, EC 6.3.2.9
   ATP + D-Glutamate + UDP-N-acetylmuramoyl-L-alanine → ADP + H+ + Phosphate + UDP-N-acetylmuramoyl-L-alanyl-D-glutamate  (cytosol)
   Genes: WP_046903215.1

96. UDP-N-acetylmuramoyl-L-alanyl-D-glutamyl-meso-2,6-diaminopimelate synthetase, EC 6.3.2.13
   Meso-2,6-Diaminoheptanedioate + ATP + UDP-N-acetylmuramoyl-L-alanyl-D-glutamate → ADP + H+ + Phosphate + UDP-N-acetylmuramoyl-L-alanyl-D-gamma-glutamyl-meso-2,6-diaminopimelate  (cytosol)
   Genes: WP_046903218.1

97. UTP-glucose-1-phosphate uridylyltransferase (irreversible), EC 2.7.7.9
   D-Glucose 1-phosphate + H+ + UTP → Diphosphate + UDPglucose  (cytosol)
   Genes: WP_046903786.1

98. UDPglucose 6-dehydrogenase, EC 1.1.1.22
   H2O + 2 NAD+ + UDPglucose → 3 H+ + 2 NADH + UDP-D-glucuronate  (cytosol)
   Genes: WP_046903539.1 or WP_046903554.1

99. Glutamine-fructose-6-phosphate transaminase, EC 2.6.1.16
   D-Fructose 6-phosphate + L-Glutamine → D-Glucosamine 6-phosphate + L-Glutamate  (cytosol)
   Genes: WP_046903036.1

100. Phosphoglucosamine mutase, EC 5.4.2.10
   D-Glucosamine 1-phosphate ⇌ D-Glucosamine 6-phosphate  (cytosol)
   Genes: WP_046903401.1

101. Glutamate racemase, EC 5.1.1.3
   D-Glutamate ⇌ L-Glutamate  (cytosol)
   Genes: WP_082348056.1

102. Myo-inositol 1-phosphatase, EC 3.1.3.25
   H2O + 1D-myo-Inositol 1-phosphate → Myo-Inositol + Phosphate  (cytosol)
   Genes: WP_046902461.1 or WP_046904000.1

103. Undecaprenyl-diphosphatase
   H2O + Undecaprenyl diphosphate → H+ + Phosphate + Undecaprenyl phosphate  (cytosol)
   Genes: WP_046902992.1

104. Undecaprenyl phosphate transport (external to cytoplasm)
   Undecaprenyl phosphate [extracellular space] → Undecaprenyl phosphate [cytosol]

105. GDP-mannose phyrophosphatase, EC 3.6.1.21
   GDP-D-mannose + H2O → GMP + 2 H+ + D-Mannose 1-phosphate  (cytosol)

106. Mannose-1-phosphate guanylyltransferase (GDP), EC 2.7.7.22
   GDP + H+ + D-Mannose 1-phosphate → GDP-D-mannose + Phosphate  (cytosol)
   Genes: WP_046904312.1

Genes: WP_046902822.1, WP_046902368.1, WP_046903589.1, WP_046902798.1, WP_046902897.1, WP_046902803.1, WP_046903211.1, WP_046903641.1, WP_046903951.1, WP_046903989.1, WP_046904832.1, WP_046904739.1, WP_046904847.1, WP_046903786.1, WP_046903036.1, WP_082348056.1, WP_046904312.1, WP_046902461.1, WP_046904000.1, WP_046903216.1, WP_046903401.1, WP_046903218.1, WP_046902736.1, WP_046903213.1, WP_046903215.1, WP_046902365.1, WP_046903212.1, WP_082348075.1, WP_046902992.1, WP_046903539.1, WP_046903554.1, WP_046903217.1

Subsystem: Cell Envelope Biosynthesis